Organism: Thermodesulfatator indicus DSM 15286. Proteins placed by automatic annotation (unreviewed entries).

Member: UDP-glucose 4-epimerase (EC 5.1.3.2). Genes: Thein_1682 (F8AB84)
  UDP-alpha-D-glucose = UDP-alpha-D-galactose [RHEA:22168]
Other members. Genes: Thein_0013 (F8A7Y3)

Pathway: galactose metabolism (carbohydrate metabolism) in Thermodesulfatator indicus DSM 15286.
